Regulon: ORUFI08G01040 targets
Species: Oryza rufipogon
Database: PlantRegMap
Method: promoter scan with the factor's binding motif, no further support

Genes with the motif in their promoter (326):
EPlORUG00000000554, EPlORUG00000000670, EPlORUG00000000788, EPlORUG00000000821, EPlORUG00000001758, EPlORUG00000001830, EPlORUG00000002320, EPlORUG00000002321, EPlORUG00000002430, EPlORUG00000002848, EPlORUG00000003074, ORUFI01G02440, ORUFI01G02990, ORUFI01G04330, ORUFI01G04340, ORUFI01G04590, ORUFI01G07260, ORUFI01G08020, ORUFI01G08830, ORUFI01G10390, ORUFI01G10500, ORUFI01G13890, ORUFI01G15710, ORUFI01G19260, ORUFI01G20090,
ORUFI01G20520, ORUFI01G20570, ORUFI01G20800, ORUFI01G22490, ORUFI01G24990, ORUFI01G25020, ORUFI01G27260, ORUFI01G29300, ORUFI01G31620, ORUFI01G31630, ORUFI01G31990, ORUFI01G34840, ORUFI01G35460, ORUFI01G35470, ORUFI01G36900, ORUFI01G37800, ORUFI01G39610, ORUFI01G40360, ORUFI01G42040, ORUFI01G42200, ORUFI01G43420, ORUFI01G47280, ORUFI01G47290, ORUFI01G47570, ORUFI01G48190,
ORUFI02G00650, ORUFI02G02880, ORUFI02G04560, ORUFI02G06690, ORUFI02G08050, ORUFI02G08630, ORUFI02G10880, ORUFI02G10890, ORUFI02G11310, ORUFI02G11680, ORUFI02G11750, ORUFI02G13070, ORUFI02G13590, ORUFI02G13620, ORUFI02G13730, ORUFI02G14840, ORUFI02G14970, ORUFI02G15350, ORUFI02G15910, ORUFI02G16820, ORUFI02G18650, ORUFI02G20000, ORUFI02G20010, ORUFI02G20100, ORUFI02G20700,
ORUFI02G20720, ORUFI02G21420, ORUFI02G22010, ORUFI02G23400, ORUFI02G24810, ORUFI02G28300, ORUFI02G28700, ORUFI02G29820, ORUFI02G30800, ORUFI02G32660, ORUFI02G33530, ORUFI02G33580, ORUFI02G36220, ORUFI02G36400, ORUFI02G36890, ORUFI02G37770, ORUFI02G37830, ORUFI02G39160, ORUFI03G00580, ORUFI03G04850, ORUFI03G05140, ORUFI03G05470, ORUFI03G06820, ORUFI03G06900, ORUFI03G08370,
ORUFI03G11260, ORUFI03G11270, ORUFI03G11630, ORUFI03G15700, ORUFI03G16960, ORUFI03G17340, ORUFI03G17360, ORUFI03G20540, ORUFI03G22070, ORUFI03G22180, ORUFI03G22610, ORUFI03G24320, ORUFI03G24410, ORUFI03G25080, ORUFI03G26920, ORUFI03G27000, ORUFI03G27760, ORUFI03G27950, ORUFI03G30090, ORUFI03G30810, ORUFI03G34180, ORUFI03G34800, ORUFI03G35370, ORUFI03G35880, ORUFI03G36620,
ORUFI03G37000, ORUFI03G37550, ORUFI03G37570, ORUFI03G37700, ORUFI03G38950, ORUFI03G39330, ORUFI03G40170, ORUFI03G40710, ORUFI03G42990, ORUFI03G43550, ORUFI04G01360, ORUFI04G01910, ORUFI04G02320, ORUFI04G03460, ORUFI04G04680, ORUFI04G05070, ORUFI04G07710, ORUFI04G09880, ORUFI04G10100, ORUFI04G10710, ORUFI04G11100, ORUFI04G11430, ORUFI04G13480, ORUFI04G14180, ORUFI04G14260,
ORUFI04G14580, ORUFI04G17300, ORUFI04G17400, ORUFI04G21460, ORUFI04G22050, ORUFI04G24240, ORUFI04G24780, ORUFI04G25410, ORUFI04G26170, ORUFI04G26190, ORUFI04G27410, ORUFI04G27920, ORUFI04G28630, ORUFI04G29470, ORUFI04G31340, ORUFI05G00630, ORUFI05G01180, ORUFI05G02960, ORUFI05G05020, ORUFI05G05590, ORUFI05G06900, ORUFI05G08990, ORUFI05G10080, ORUFI05G13790, ORUFI05G14980,
ORUFI05G16090, ORUFI05G16120, ORUFI05G17030, ORUFI05G17570, ORUFI05G17620, ORUFI05G18600, ORUFI05G19520, ORUFI05G21360, ORUFI05G21510, ORUFI05G23880, ORUFI05G25290, ORUFI05G29240, ORUFI06G00320, ORUFI06G02810, ORUFI06G03500, ORUFI06G04390, ORUFI06G04400, ORUFI06G05370, ORUFI06G05990, ORUFI06G09160, ORUFI06G09290, ORUFI06G11270, ORUFI06G11830, ORUFI06G12380, ORUFI06G12470,
ORUFI06G13440, ORUFI06G13920, ORUFI06G14740, ORUFI06G15180, ORUFI06G17390, ORUFI06G17600, ORUFI06G17680, ORUFI06G20210, ORUFI06G22500, ORUFI06G23530, ORUFI06G23770, ORUFI06G23860, ORUFI06G25580, ORUFI06G25710, ORUFI06G26230, ORUFI06G28130, ORUFI07G02270, ORUFI07G04590, ORUFI07G05220, ORUFI07G06410, ORUFI07G06960, ORUFI07G07370, ORUFI07G12030, ORUFI07G13270, ORUFI07G15560,
ORUFI07G15950, ORUFI07G19130, ORUFI07G20080, ORUFI07G22970, ORUFI07G23840, ORUFI07G25350, ORUFI07G26020, ORUFI07G27640, ORUFI08G00980, ORUFI08G01050, ORUFI08G01400, ORUFI08G04840, ORUFI08G06670, ORUFI08G08250, ORUFI08G09980, ORUFI08G10380, ORUFI08G10550, ORUFI08G10560, ORUFI08G11560, ORUFI08G12740, ORUFI08G12950, ORUFI08G16130, ORUFI08G16440, ORUFI08G22890, ORUFI09G00710,
ORUFI09G01310, ORUFI09G03640, ORUFI09G06420, ORUFI09G07520, ORUFI09G09940, ORUFI09G13030, ORUFI09G13410, ORUFI09G13570, ORUFI09G14000, ORUFI09G14100, ORUFI09G15700, ORUFI09G17740, ORUFI09G19490, ORUFI09G20500, ORUFI09G20840, ORUFI09G21510, ORUFI09G21660, ORUFI10G00640, ORUFI10G01510, ORUFI10G03320, ORUFI10G04860, ORUFI10G04950, ORUFI10G06440, ORUFI10G06550, ORUFI10G09170,
ORUFI10G09620, ORUFI10G09890, ORUFI10G10810, ORUFI10G10900, ORUFI10G10910, ORUFI10G11690, ORUFI10G12680, ORUFI10G14050, ORUFI10G14160, ORUFI10G15090, ORUFI10G15110, ORUFI10G15860, ORUFI11G02880, ORUFI11G04480, ORUFI11G04790, ORUFI11G05220, ORUFI11G06490, ORUFI11G08040, ORUFI11G08710, ORUFI11G09250, ORUFI11G10520, ORUFI11G12280, ORUFI11G13640, ORUFI11G14770, ORUFI11G14880,
ORUFI11G17510, ORUFI11G17550, ORUFI11G17900, ORUFI11G18380, ORUFI11G19290, ORUFI11G20150, ORUFI11G24100, ORUFI11G25270, ORUFI11G25330, ORUFI12G01310, ORUFI12G01320, ORUFI12G04170, ORUFI12G04400, ORUFI12G04990, ORUFI12G05210, ORUFI12G06390, ORUFI12G07450, ORUFI12G12760, ORUFI12G16980, ORUFI12G18120, ORUFI12G18430, ORUFI12G19290, ORUFI12G20840, ORUFI12G20980, ORUFI12G21750,
ORUFI12G22450
